Organism: Gordonia polyisoprenivorans VH2. Proteins placed by automatic annotation (unreviewed entries).

Member: cytochrome-c oxidase (EC 7.1.1.9). Genes: ctaD (GPOL_c30750, H6MVJ6)
  4 Fe(II)-[cytochrome c] + O2 + 8 H(+)(in) = 4 Fe(III)-[cytochrome c] + 2 H2O + 4 H(+)(out) [RHEA:11436]

Pathway: oxidative phosphorylation (energy metabolism) in Gordonia polyisoprenivorans VH2.
